Gut microbiome atlas model msp_1227c: Peptidoglycan biosynthesis
Organism: Libanicoccus massiliensis (metagenomic species pangenome msp_1227c)
9 reactions.
The model file names no subsystems; reactions are grouped by the subsystem or pathway that their identifiers have in BiGG, VMH, KEGG or MetaCyc, so a group may be only a fragment of its pathway.

1. UDP-N-acetylmuramoyl-L-alanyl-D-glutamyl-L-lysine:alanyl-D-alanine, EC 6.3.2.10
   ATP + Ala-Ala + UDP-N-acetylmuramoyl-L-alanyl-D-glutamyl-L-lysine -> ADP + Phosphate + H+ + UDP-N-acetylmuramoyl-L-alanyl-D-glutamyl-L-lysyl-D-alanyl-D-alanine  (cytosol)

2. UDP-N-acetylmuramoyl-L-alanyl-D-glutamyl-L-lysine:alanyl-D-alanine, EC 6.3.2.10
   ATP + Ala-Ala + UDP-N-acetylmuramoyl-L-alanyl-gamma-D-glutamyl-L-lysine -> ADP + Phosphate + H+ + UDPMurAc(oyl-L-Ala-D-gamma-Glu-L-Lys-D-Ala-D-Ala)  (cytosol)

3. UDPMurAc(oyl-L-Ala-D-gamma-Glu-L-Lys-D-Ala-D-Ala):undecaprenyl-, EC 2.7.8.13
   Undecaprenylphosphate + UDPMurAc(oyl-L-Ala-D-gamma-Glu-L-Lys-D-Ala-D-Ala) <-> UMP + MurAc(oyl-L-Ala-D-gamma-Glu-L-Lys-D-Ala-D-Ala)-diphospho- undecaprenol  (cytosol)

4. UDPMurAc(oyl-L-Ala-D-gamma-Glu-L-Lys-D-Ala-D-Ala):undecaprenyl-, EC 2.7.8.13
   Undecaprenylphosphate + UDP-N-acetylmuramoyl-L-alanyl-D-glutamyl-6-carboxy-L-lysyl-D-alanyl- D-alanine <-> UMP + Undecaprenyl-diphospho-N-acetylmuramoyl-L-alanyl-D-glutamyl-meso-2-6-diaminopimeloyl-D-alanyl-D-alanine  (cytosol)

5. UDP-N-acetylglucosamine-N-acetylmuramyl-(pentapeptide)pyrophosphoryl-undecaprenol N-acetylglucosamine transferase, EC 2.4.1.227
   UDP-N-acetylglucosamine + Undecaprenyl-diphospho-N-acetylmuramoyl-L-alanyl-D-glutamyl-meso-2-6-diaminopimeloyl-D-alanyl-D-alanine <-> UDP + Undecaprenyl-diphospho-N-acetylmuramoyl--N-acetylglucosamine-L-ala-D-glu-meso-2-6-diaminopimeloyl-D-ala-D-ala  (cytosol)

6. UDP-N-acetylglucosamine-N-acetylmuramyl-(pentapeptide)pyrophosphoryl-undecaprenol N-acetylglucosamine transferase, EC 2.4.1.227
   UDP-N-acetylglucosamine + MurAc(oyl-L-Ala-D-gamma-Glu-L-Lys-D-Ala-D-Ala)-diphospho- undecaprenol <-> UDP + Undecaprenyl-diphospho-N-acetylmuramoyl-(N-acetylglucosamine)-L-alanyl-gamma-D-glutamyl-L-lysyl-D-alanyl-D-alanine  (cytosol)

7. Undecaprenyl-diphospho-N-acetylmuramoyl-(N-acetylglucosamine)-, EC 6.3.1.2
   ATP + NH3 + Undecaprenyl-diphospho-N-acetylmuramoyl-(N-acetylglucosamine)-L-alanyl-gamma-D-glutamyl-L-lysyl-D-alanyl-D-alanine -> ADP + Phosphate + H+ + Undecaprenyl-diphospho-N-acetylmuramoyl-(N-acetylglucosamine)-L-alanyl-D-isoglutaminyl-L-lysyl-D-alanyl-D-alanine  (cytosol)

8. ATP:undecaprenol phosphotransferase, EC 2.7.1.66
   ATP + Undecaprenol -> ADP + Undecaprenylphosphate  (cytosol)

9. Undecaprenyl-diphosphate phosphohydrolase, EC 3.6.1.27
   H2O + Bactoprenyl diphosphate -> Phosphate + H+ + Undecaprenylphosphate  (cytosol)